EMBL GEMs Streptomyces jeddahensis G25 2015, a genome-scale metabolic model of Streptomyces jeddahensis G25 2015: subsystems with one or two reactions
The model file names no subsystems; reactions are grouped by the subsystem or pathway that their identifiers have in BiGG, VMH, KEGG or MetaCyc, so a group may be only a fragment of its pathway.

Glycolysis
1. Dehydrogluconokinase (2DHGLCK), EC 2.7.1.13
   ATP + 2 H+ + 2-Dehydro-D-gluconate → ADP + 6-Phospho-2-dehydro-D-gluconate  (cytosol)
   Genes: WP_078067151.1
2. Phosphogluconate 2 dehydrogenase (PGLCNDH), EC 1.1.1.43
   NADPH + 6-Phospho-2-dehydro-D-gluconate ⇌ 6-Phospho-D-gluconate + 2 H+ + NADP+  (cytosol)
   Genes: WP_067278686.1

Benzoate degradation
1. 3-oxoadipyl-CoA thiolase (3OXCOAT), EC 2.3.1.174
   CoA + 3-Oxoadipyl-CoA → Acetyl-CoA + Succinyl-CoA  (cytosol)
   Genes: WP_067279076.1 or WP_067280186.1 or WP_067282025.1

Urea cycle and metabolism of amino groups
1. 4-Aminobutyraldehyde:NAD+ oxidoreductase (4ABUTD), EC 1.2.1.3
   4-Aminobutanal + H2O + NADP+ → 4-Aminobutanoate + 2 H+ + NADPH  (cytosol)
   Genes: WP_067279864.1

Aminosugars metabolism
1. Phosphoacetylglucosamine mutase (ACGAMPM), EC 5.4.2.3
   N-Acetyl-D-glucosamine 6-phosphate ⇌ N-Acetyl-D-glucosamine 1-phosphate  (cytosol)
   Genes: WP_067271041.1

Vitamins & Cofactor Biosynthesis
1. [acyl-carrier-protein] phosphodiesterase (ACPpds), EC 3.1.4.14
   Acyl carrier protein + H2O → Apoprotein + H+ + Pantetheine 4'-phosphate  (cytosol)
   Genes: WP_067275672.1

Propanoate metabolism
1. Acetyl-CoA synthase (propionate) (ACS2), EC 6.2.1.17
   ATP + CoA + Propionate (n-C3:0) → AMP + Propanoyl-CoA + Diphosphate  (cytosol)
   Genes: WP_067282831.1 or WP_067285264.1
2. (S)-Methylmalonate semialdehyde:NAD+ oxidoreductase (CoA-propanoylating) (MMTSAO), EC 1.2.1.27
   CoA + NAD+ + (S)-Methylmalonate semialdehyde → CO2 + NADH + Propanoyl-CoA  (cytosol)
   Genes: WP_067280421.1 or WP_067285604.1

Nucleotides
1. Adenylate kinase (d form) (ADKd)
   DAMP + DATP ⇌ 2 DADP  (cytosol)
   Genes: WP_067283953.1
2. Sulfate adenylyltransferase (SADT), EC 2.7.7.4
   ATP + H+ + Sulfate → Adenosine 5'-phosphosulfate + Diphosphate  (cytosol)
   Genes: WP_067279317.1 and WP_067283409.1

Purine synthesis
1. Adenosine kinase (ADNK3)
   Adenosine + GTP → AMP + GDP + H+  (cytosol)
   Genes: WP_067280307.1
2. Adenosine kinase (ADNK4)
   Adenosine + DGTP → AMP + DGDP + H+  (cytosol)
   Genes: WP_067280307.1

Coenzymes and prosthetic groups
1. 4 amino 5 hydroxymethyl 2 methylpyrimidine synthetase (AHMMPS_1)
   5-amino-1-(5-phospho-D-ribosyl)imidazole + H2O → 4-Amino-5-hydroxymethyl-2-methylpyrimidine + Glycolaldehyde + 0.5 O2 + Phosphate  (cytosol)
   Genes: WP_067281672.1
2. Biotin synthase (BTS_1), EC 2.8.1.6
   Dethiobiotin + 2 Sulfur → Biotin + H+ + Hydrogen sulfide  (cytosol)
   Genes: WP_067283431.1

IMP Biosynthesis
1. Phosphoribosylaminoimidazole carboxylase (AIRCr), EC 4.1.1.21
   5-amino-1-(5-phospho-D-ribosyl)imidazole + CO2 ⇌ 5-amino-1-(5-phospho-D-ribosyl)imidazole-4-carboxylate + H+  (cytosol)
   Genes: (WP_067272669.1 and WP_067283893.1) or (WP_067283893.1 and WP_067283905.1)

Amino Acid Metabolism
1. L-alanine dehydrogenase (ALAD_L), EC 1.4.1.1
   L-Alanine + H2O + NAD+ → H+ + NADH + Ammonium + Pyruvate  (cytosol)
   Genes: WP_067282706.1
2. Ornithine transacetylase (ORNTAC), EC 2.3.1.35
   N2-Acetyl-L-ornithine + L-Glutamate ⇌ N-Acetyl-L-glutamate + Ornithine  (cytosol)
   Genes: WP_067271781.1 or WP_067281332.1

1 2 Propanediol Catabolism
1. Alcohol dehydrogenase Propanal (ALCD3ir), EC 1.1.1.202
   H+ + NADH + Propanal ⇌ NAD+ + 1-Propanol  (cytosol)
   Genes: WP_067278776.1
2. Methylmalonate-semialdehyde dehydrogenase (propanol) (MMSAD2), EC 1.2.1.87
   CoA + NAD+ + Propanal ⇌ H+ + NADH + Propanoyl-CoA  (cytosol)
   Genes: WP_067285604.1

Purine metabolism
1. Allantoin transport in via proton symport (ALLTNt2r)
   Allantoin [extracellular space] + H+ [extracellular space] ⇌ Allantoin [cytosol] + H+ [cytosol]
   Genes: WP_067284016.1 or WP_078067194.1
2. Nucleoside diphosphate kinase  ATPIDP (NDPK9), EC 2.7.4.6
   ATP + IDP → ADP + ITP  (cytosol)
   Genes: WP_067272042.1

Ubiquinone Biosynthesis
1. S-adenosylmethione:2-demthylmenaquinone methyltransferase (menaquinone 8) (AMMQT8)
   2-Demethylmenaquinone 8 + S-Adenosyl-L-methionine + H+ → S-Adenosyl-L-homocysteine + Menaquinol 8  (cytosol)
   Genes: WP_067282483.1

beta-Alanine metabolism
1. B alanine pyruvate aminotransferase (APATr), EC 2.6.1.18
   Beta-Alanine + Pyruvate ⇌ L-Alanine + Malonate semialdehyde  (cytosol)

ATP-driven transport
1. L-arginine transport via ABC system (ARGabc), EC 3.6.3.21
   ATP [cytosol] + H2O [cytosol] + L-Arginine [extracellular space] → ADP [cytosol] + L-Arginine [cytosol] + H+ [cytosol] + Phosphate [cytosol]
   Genes: WP_067277700.1 and WP_067277869.1 and WP_067278197.1
2. Raffinose transport via ABC system (import) (RAFFabc)
   ATP [cytosol] + H2O [cytosol] + Raffinose [extracellular space] → ADP [cytosol] + H+ [cytosol] + Phosphate [cytosol] + Raffinose [cytosol]

Glycine, serine and threonine metabolism
1. Betaine-aldehyde dehydrogenase (BETALDHx), EC 1.2.1.8
   Betaine aldehyde + H2O + NAD+ → Glycine betaine + 2 H+ + NADH  (cytosol)
   Genes: WP_067276436.1 or WP_067281606.1 or WP_067282628.1
2. Glycine-cleavage complex (GCCa), EC 1.4.4.2
   Glycine + H+ + Lipoylprotein → CO2 + S Aminomethyldihydrolipoylprotein  (cytosol)
   Genes: WP_067272816.1

Alternate Carbon and Nitrogen source, Amines and Polyamines Metabolism
1. Betaine-aldehyde dehydrogenase (BETALDHy), EC 1.2.1.8
   Betaine aldehyde + H2O + NADP+ → Glycine betaine + 2 H+ + NADPH  (cytosol)
   Genes: WP_067281606.1 or WP_067282628.1
2. CHOLINE-SULFATASE-RXN (CHOLSH), EC 3.1.6.6
   H2O + Choline sulfate → Choline + H+ + Sulfate  (cytosol)
   Genes: WP_067279602.1

Secondary transporters
1. 2-dehydro-3-deoxy-D-gluconate transport via proton symport, reversible (DDGLCNt2r)
   2-Dehydro-3-deoxy-D-gluconate [extracellular space] + H+ [extracellular space] ⇌ 2-Dehydro-3-deoxy-D-gluconate [cytosol] + H+ [cytosol]
2. D sorbitol transport in via proton symport (SBTt2)
   H+ [extracellular space] + D-Sorbitol [extracellular space] → H+ [cytosol] + D-Sorbitol [cytosol]

Folate biosynthesis
1. Dihydroneopterin aldolase (DHNPA_1)
   Dihydroneopterin → Glycolaldehyde + 2 Amino 4 hydroxy 6 hydroxymethyl 7 8 dihydropteridine  (cytosol)
   Genes: WP_067282949.1
2. PABB, EC 2.6.1.85
   Chorismate + Ammonium → 4-amino-4-deoxychorismate + H2O  (cytosol)
   Genes: WP_067276392.1

UTP/CTP de novo Synthesis
1. DHORD3, EC 1.3.3.1
   (S)-Dihydroorotate + Menaquinone 6 ⇌ Orotate + Menaquinol 6  (cytosol)
   Genes: WP_067276967.1

Phenylacetyl-CoA pathway
1. 1,2-Dihydroxy-1,2-dihydrophenylacetyl-CoA Hydratase/Isomerase/Ketothiolase complex (DHPACCOAHIT)
   CoA + 2 H2O + 1,2-Dihydroxy-1,2-dihydrophenylacetyl-CoA → (3S)-3-Hydroxyadipyl-CoA + Acetyl-CoA + H+ + H2  (cytosol)
   Genes: WP_067270294.1 and WP_067282025.1 and WP_078067005.1

Riboflavin metabolism
1. GTP cyclohydrolase II (GTPCII)
   GTP + 3 H2O → Formate + 2 H+ + Diphosphate + 2 5 Diamino 6 hydroxy 4 5 phosphoribosylamino pyrimidine  (cytosol)
   Genes: WP_067283864.1
2. Diaminohydroxyphosphoribosylaminopyrimidine deaminase (DHPPDA)
   H+ + H2O + 2 5 Diamino 6 hydroxy 4 5 phosphoribosylamino pyrimidine → 5-Amino-6-(5'-phosphoribosylamino)uracil + Ammonium  (cytosol)
   Genes: WP_067283875.1

Cellulose Metabolism
1. Endoglucanase (beta-1,4 glc) (extracellular) (EGLUCe)
   124 H2O + Celluose (n=500 repeating units, beta-1,4 glc) → 125 Cellulose (n=4 repeating units)  (extracellular space)
   Genes: WP_067285031.1

Methane metabolism
1. Formate dehydrogenase (FDH), EC 1.2.1.2
   Formate + NAD+ → CO2 + NADH  (cytosol)
   Genes: WP_067276390.1 and WP_067276486.1

Wood Ljungadhl Pathway
1. Formate Dehydrogenase(Ferredoxin dependent) (FDH7)
   CO2 + H+ + Ferredoxin (reduced form 4:2) → Formate + Ferredoxin (oxidized form 4:2)  (cytosol)
   Genes: WP_067284383.1

Iron uptake and metabolism
1. Flavodoxin reductase (NADPH) (FLDR2)
   2 Flavodoxin semi oxidized + NADPH → 2 Flavodoxin reduced + H+ + NADP+  (cytosol)

Photosynthesis
1. Ferredoxin---NADP+ reductase (FNOR), EC 1.18.1.2
   H+ + NADP+ + 2 Reduced ferredoxin ⇌ NADPH + 2 Oxidized ferredoxin  (cytosol)

Respiratory chain
1. FRDO, EC 1.18.1.2
   NADP+ + Reduced ferredoxin ⇌ H+ + NADPH + Oxidized ferredoxin  (cytosol)
   Genes: WP_067282331.1 and WP_067282333.1
2. LDH D1 (LDH_D1)
   D-Lactate + Menaquinone 6 → Pyruvate + Menaquinol 6  (cytosol)
   Genes: WP_067280773.1

One carbon pool by folate
1. Glycine cleavage complex (GCCb), EC 2.1.2.10
   5,6,7,8-Tetrahydrofolate + S Aminomethyldihydrolipoylprotein → 5,10-Methylenetetrahydrofolate + Ammonium + Dihydrolipolprotein  (cytosol)
   Genes: WP_067271178.1 or (WP_067271178.1 and WP_067271180.1)

Glyoxylate and dicarboxylate metabolism
1. Glycolate oxidase (GLYCTO1), EC 1.1.3.15
   Glycolate + O2 → Glyoxylate + Hydrogen peroxide  (cytosol)
   Genes: WP_067273823.1 or WP_067277400.1 or WP_067285044.1
2. Glyoxylate oxidase (GLXO1)
   Glyoxylate + H2O + NAD+ → 2 H+ + NADH + Oxalate  (cytosol)
   Genes: WP_067276910.1 or WP_067279864.1 or WP_067282918.1

Glutathione metabolism
1. Glutathione peridoxase (GTHPi), EC 1.11.1.9
   2 Reduced glutathione + Hydrogen peroxide → Oxidized glutathione + 2 H2O  (cytosol)
   Genes: WP_067273627.1
2. 5-Oxoproline amidohydrolase (ATP-hydrolysing) (ir) (OPAH), EC 3.5.2.9
   ATP + 2 H2O + 5-Oxoproline → ADP + L-Glutamate + H+ + Phosphate  (cytosol)
   Genes: WP_078067587.1

Terpenoid backbone biosynthesis
1. Hydroxymethylglutaryl-CoA lyase (HMGL), EC 4.1.3.4
   Hydroxymethylglutaryl CoA → Acetoacetate + Acetyl-CoA  (cytosol)
   Genes: WP_067280880.1

Fatty acid elongation
1. B-ketoacyl synthetase (palmitate, n-C16:0) (KAS8), EC 2.3.1.85
   Acetyl-CoA + 20 H+ + 7 Malonyl-CoA + 14 NADPH → 7 CO2 + 8 CoA + 6 H2O + Hexadecanoate (n-C16:0) + 14 NADP+  (cytosol)
   Genes: WP_067284386.1 and WP_067284764.1

Channel-type facilitator
1. Potassium transport out via proton antiport (Kt3r)
   Potassium [cytosol] + H+ [extracellular space] → H+ [cytosol] + Potassium [extracellular space]
   Genes: WP_067284002.1
2. Nitrite transport, extracellular (NARK)
   Nitrite [cytosol] → Nitrite [extracellular space]
   Genes: WP_067273678.1

Laminarine Metabolism
1. Laminaribiase (LMN2)
   H2O + Laminaribiose → 2 D-Glucose  (cytosol)
   Genes: WP_067284417.1 or WP_067285401.1

Inositol phosphate metabolism
1. Myo Inositol 1 phosphate synthase (MI1PS), EC 5.5.1.4
   D-Glucose 6-phosphate → 1D-myo-Inositol 1-phosphate  (cytosol)
   Genes: WP_067281731.1

Inositol Metabolism
1. Methylmalonate-semialdehyde dehydrogenase (malonic semialdehyde) (MMSAD3), EC 1.2.1.27
   CoA + Malonate semialdehyde + NAD+ → Acetyl-CoA + CO2 + NADH  (cytosol)
   Genes: WP_067285604.1

Sugar Metabolism
1. MOTS
   Maltoheptaose → Maltooligosyltrehalose  (cytosol)
   Genes: WP_067283375.1
2. MOTH
   H2O + Maltooligosyltrehalose → Maltopentaose + Trehalose  (cytosol)
   Genes: WP_067283369.1

NAD Metabolism
1. Nicotinate-mononucleotide adenylyltransferase (NADS2), EC 6.3.5.1
   ATP + Deamino-NAD+ + L-Glutamine + H2O → AMP + L-Glutamate + H+ + NAD+ + Diphosphate  (cytosol)
   Genes: WP_067277016.1

Nicotinate and nicotinamide metabolism
1. NAPRTase (NAPRT), EC 2.4.2.11
   H+ + Nicotinate + 5-Phospho-alpha-D-ribose 1-diphosphate → Nicotinate D-ribonucleotide + Diphosphate  (cytosol)
   Genes: WP_067273762.1

Other
1. Ammomnium proton dissociation (NH3c)
   H+ + Ammonia ⇌ Ammonium  (cytosol)
   Genes: none (spontaneous)

Biomass and maintenance functions
1. Nucleoside-triphosphatase (ATP) (NTP1), EC 3.6.4.9
   ATP + H2O → ADP + H+ + Phosphate  (cytosol)
   Genes: WP_067275786.1 or WP_067283182.1 or WP_067283255.1
2. ATP maintenance requirement (ATPM), EC 3.6.1.15, 3.6.1.3, 3.6.1.5
   ATP + H2O → ADP + H+ + Phosphate  (cytosol)
   Genes: none (spontaneous)

Nitrite metabolism
1. NTRARz
   Nitrate + Reduced thioredoxin → H2O + Nitrite + Oxidized thioredoxin  (cytosol)
   Genes: WP_067276640.1

Gluconeogenesis
1. Pyruvate dehydrogenase (lipoamide) (PDHa), EC 1.2.4.1
   H+ + Pyruvate + Lipoamide → CO2 + S-Acetyldihydrolipoamide  (cytosol)
   Genes: WP_067284272.1 or (WP_067281964.1 and WP_067281966.1)
2. Pyruvate dehydrogenase (dihydrolipoamide) reversible (PDHbr), EC 2.3.1.12
   CoA + S-Acetyldihydrolipoamide ⇌ Acetyl-CoA + Dihydrolipoamide  (cytosol)
   Genes: WP_067274269.1

Phenylalanine metabolism
1. Phenylacetyl-CoA oxygenase/reductase (PHACOAOR)
   H2 + O2 + Phenylacetyl-CoA → 1,2-Dihydroxy-1,2-dihydrophenylacetyl-CoA  (cytosol)
   Genes: WP_067280779.1 and WP_067280780.1 and WP_067280783.1 and WP_067280786.1 and WP_067280933.1

Respiration
1. Polyphosphate kinase (PPK2r)
   ATP + Diphosphate → ADP + Inorganic triphosphate  (cytosol)
   Genes: WP_067278118.1 or WP_067281592.1
2. Polyphosphate kinase (PPKr)
   ATP + Phosphate → ADP + Diphosphate  (cytosol)
   Genes: WP_067281592.1

CoA Biosynthesis
1. 4'-Phosphopantothenate:L-cysteine ligase (PPNCL3), EC 6.3.2.5
   D-4'-Phosphopantothenate + ATP + L-Cysteine → N-((R)-4-Phosphopantothenoyl)-L-cysteine + AMP + H+ + Diphosphate  (cytosol)
   Genes: WP_067276959.1

Vitamin B6 metabolism
1. Pyridoxine oxidase (PYDXNO), EC 1.4.3.5
   O2 + Pyridoxine → Hydrogen peroxide + Pyridoxal  (cytosol)
   Genes: WP_078066808.1 or WP_078067406.1

Pyridoxine Metabolism
1. Pyridoxal oxidase (PYDXO), EC 1.4.3.5
   2 Hydrogen peroxide + Pyridoxamine → 2 H2O + Ammonium + 0.5 O2 + Pyridoxal  (cytosol)
   Genes: WP_078067406.1

Raffinose Metabolism
1. Raffinose hydrolyzing enzyme (RAFH), EC 3.2.1.26
   H2O + Raffinose → D-Fructose + Melibiose  (cytosol)
   Genes: WP_067274934.1 or WP_067275146.1 or WP_067277841.1

Alternate Carbon source
1. Raffinose hydrolase (RAFHpp), EC 3.2.1.26
   H2O + Raffinose → D-Fructose + Melibiose  (periplasm)
   Genes: WP_067274934.1

Cofactor Metabolism
1. SHCHCS
   Isochorismate + Succinic semialdehyde → 2-Succinyl-6-hydroxy-2,4-cyclohexadiene-1-carboxylate + Pyruvate  (cytosol)
   Genes: WP_067276503.1
2. SHCHF2
   Fe2+ + Sirohydrochlorin 2 → 2 H+ + Siroheme  (cytosol)
   Genes: WP_067281392.1

Glycogen and sucrose metabolism
1. Sucrose phosphate synthase (SPS), EC 2.4.1.14
   D-Fructose 6-phosphate + UDPglucose → H+ + Sucrose 6-phosphate + UDP  (cytosol)

Alanine, aspartate and glutamate metabolism
1. Serine-pyruvate aminotransferase (SPTc), EC 2.6.1.51
   Pyruvate + L-Serine ⇌ L-Alanine + Hydroxypyruvate  (cytosol)
   Genes: WP_067278285.1

Oxidoreduction of electron transfer metabolites
1. Succinyl-coA reductase (NADPH) (SSCOARy), EC 1.2.1.76
   H+ + NADPH + Succinyl-CoA ⇌ CoA + NADP+ + Succinic semialdehyde  (cytosol)
   Genes: WP_067280712.1

Cofactor and Prosthetic Group Metabolism
1. Hydrogen peroxide reductase (thioredoxin) (THIORDXi), EC 1.11.1.16
   Hydrogen peroxide + Reduced thioredoxin → 2 H2O + Oxidized thioredoxin  (cytosol)
   Genes: (WP_067273794.1 and WP_067280497.1) or (WP_067273794.1 and WP_067281759.1) or (WP_067273794.1 and WP_067284739.1)

Glycine, serine, alanine, and threonine metabolism
1. L-allo-Threonine Aldolase (THRA2i), EC 4.1.2.5
   L-Allo-threonine → Acetaldehyde + Glycine  (cytosol)
   Genes: WP_067278396.1 or WP_067282982.1 or WP_067283684.1 or WP_067284193.1
2. Threonine aldolase (THRAi), EC 4.1.2.5
   L-Threonine → Acetaldehyde + Glycine  (cytosol)
   Genes: WP_067278396.1 or WP_067282982.1 or WP_067283684.1 or WP_067284193.1

Tryptophan metabolism
1. Tryptophan transaminase (TRPTA), EC 2.6.1.27
   2-Oxoglutarate + L-Tryptophan ⇌ L-Glutamate + Indolepyruvate  (cytosol)
   Genes: WP_067281216.1 or WP_067283829.1 or WP_067284026.1

Transport, ABC system
1. Urea transport via ABC system (periplasm) (UREAabcpp)
   ATP [cytosol] + H2O [cytosol] + Urea [periplasm] → ADP [cytosol] + H+ [cytosol] + Phosphate [cytosol] + Urea [cytosol]
   Genes: WP_067273028.1 and WP_067273034.1 and WP_067273037.1 and WP_067273039.1 and WP_078067214.1